Triacylglycerol biosynthesis in Mycolicibacterium tusciae

Class: Glycerolipid metabolism. Proteins placed by automatic annotation (unreviewed entries).

Member: diacylglycerol O-acyltransferase (EC 2.3.1.20). Genes: BST47_25665 (A0A1X0JHH9), BST47_23965 (A0A1X0JHI2), BST47_20510 (A0A1X0JJV1), BST47_19555 (A0A1X0JLB6), BST47_17935 (A0A1X0JLZ1), BST47_17930 (A0A1X0JM82), BST47_15930 (A0A1X0JPG0), BST47_13560 (A0A1X0JS49), BST47_11275 (A0A1X0JTB9), BST47_12360 (A0A1X0JTX0), BST47_10300 (A0A1X0JUF9), BST47_08430 (A0A1X0JWJ6), BST47_05680 (A0A1X0JYQ9), BST47_04940 (A0A1X0JYY7)
  an acyl-CoA + a 1,2-diacyl-sn-glycerol = a triacyl-sn-glycerol + CoA [RHEA:10868]
